Organism: Phaseolus vulgaris
Source: PlantRegMap
Method: promoter motif matches that lie in conserved elements or pass the FunTFBS conservation filter

Targets with a functional binding site (FunTFBS) (43):
Phvul.001G005200, Phvul.001G039700, Phvul.001G154700, Phvul.001G169000, Phvul.001G258200, Phvul.002G037800, Phvul.002G060800, Phvul.002G139100, Phvul.002G155300, Phvul.002G214000, Phvul.002G231800, Phvul.002G294100, Phvul.002G309900, Phvul.003G204500, Phvul.004G092000, Phvul.004G141400, Phvul.004G173200, Phvul.005G084300, Phvul.006G081500, Phvul.006G119800, Phvul.006G206900, Phvul.007G043400, Phvul.007G052300, Phvul.007G135100, Phvul.007G156000,
Phvul.007G157200, Phvul.007G167000, Phvul.007G174800, Phvul.007G267000, Phvul.008G013000, Phvul.008G016500, Phvul.008G035600, Phvul.008G081000, Phvul.008G094300, Phvul.008G125200, Phvul.008G237000, Phvul.009G078300, Phvul.009G080200, Phvul.009G223600, Phvul.011G065000, Phvul.011G100000, Phvul.011G135800, Phvul.011G203000

Targets with a motif in a conserved element (121):
Phvul.010G125300, Phvul.006G152600, Phvul.008G115800, Phvul.002G282300, Phvul.008G154600, Phvul.001G215300, Phvul.003G037500, Phvul.009G104600, Phvul.011G027600, Phvul.002G281100, Phvul.007G014700, Phvul.009G152400, Phvul.008G281400, Phvul.001G148300, Phvul.003G169900, Phvul.003G243600, Phvul.001G210400, Phvul.007G065500, Phvul.007G219200, Phvul.002G185100, Phvul.006G094300, Phvul.011G209300, Phvul.003G081900, Phvul.001G142300, Phvul.003G173100,
Phvul.004G080300, Phvul.008G230700, Phvul.009G099700, Phvul.003G187800, Phvul.005G018300, Phvul.008G281300, Phvul.004G129400, Phvul.009G254400, Phvul.006G202600, Phvul.006G199800, Phvul.009G167800, Phvul.002G291800, Phvul.001G189600, Phvul.005G150300, Phvul.002G222100, Phvul.001G211300, Phvul.001G009800, Phvul.011G045200, Phvul.001G206400, Phvul.008G286500, Phvul.010G092700, Phvul.007G035100, Phvul.008G163200, Phvul.005G131800, Phvul.006G029800,
Phvul.001G133100, Phvul.001G194900, Phvul.003G118500, Phvul.008G040800, Phvul.001G132600, Phvul.001G182000, Phvul.005G118100, Phvul.007G192000, Phvul.006G199300, Phvul.007G145300, Phvul.011G012300, Phvul.001G037000, Phvul.007G009700, Phvul.006G137800, Phvul.008G239100, Phvul.010G147100, Phvul.004G017000, Phvul.007G005200, Phvul.002G051900, Phvul.006G064000, Phvul.001G024300, Phvul.009G174600, Phvul.006G124000, Phvul.004G134400, Phvul.003G166300,
Phvul.009G107300, Phvul.011G123600, Phvul.003G137700, Phvul.009G177300, Phvul.004G008500, Phvul.005G054400, Phvul.007G192100, Phvul.003G149100, Phvul.004G004800, Phvul.011G071300, Phvul.002G084300, Phvul.009G164800, Phvul.002G317800, Phvul.011G211600, Phvul.001G245800, Phvul.011G016100, Phvul.006G080600, Phvul.009G262400, Phvul.002G002700, Phvul.002G181800, Phvul.011G045300, Phvul.004G107700, Phvul.001G261200, Phvul.001G192400, Phvul.006G029700,
Phvul.005G168300, Phvul.003G127200, Phvul.002G037700, Phvul.009G224900, Phvul.010G077100, Phvul.009G139300, Phvul.008G192600, Phvul.011G061700, Phvul.009G104700, Phvul.002G017600, Phvul.003G064500, Phvul.007G115500, Phvul.001G203500, Phvul.003G036700, Phvul.001G092200, Phvul.011G057000, Phvul.006G213400, Phvul.001G192500, Phvul.002G096000, Phvul.007G194700, Phvul.001G161700

Regulon: Phvul.009G065800 targets
